A KEGG organism pathway
Organism: Actomonas aquatica (Prokaryotes > Bacteria > Verrucomicrobiota > Actomonas)
Projected from a reference pathway through KEGG orthologs, so not all of it need apply to this organism.
Only part of this genome's gene assignments is listed here.

Reaction sequence 1 (genes listed for only part of it):
Step 1: Propanoyl-CoA => (S)-Methylmalonyl-CoA. Reaction R01859.
Step 2: (S)-Methylmalonyl-CoA <=> (R)-Methylmalonyl-CoA. (R)-Methylmalonyl-CoA <=> (S)-Methylmalonyl-CoA (R02765, EC 5.1.99.1). Catalysed by methylmalonyl-CoA/ethylmalonyl-CoA epimerase: mce (K1X11_001570).
Step 3: (R)-Methylmalonyl-CoA <=> Succinyl-CoA (R00833, EC 5.4.99.2). Catalysed by methylmalonyl-CoA mutase: K1X11_001575, scpA (K1X11_001580).

Further reactions:
  L-Leucine <=> 4-Methyl-2-oxopentanoate. L-Leucine + 2-Oxoglutarate <=> 4-Methyl-2-oxopentanoate + L-Glutamate (R01090, EC 2.6.1.42). Catalysed by branched-chain amino acid aminotransferase: ilvE (K1X11_001910), K1X11_004350, K1X11_015720.
  4-Methyl-2-oxopentanoate + Thiamin diphosphate => 3-Methyl-1-hydroxybutyl-ThPP. 4-Methyl-2-oxopentanoate + Thiamin diphosphate <=> 3-Methyl-1-hydroxybutyl-ThPP + CO2 (R07601, EC 1.2.4.4). Catalysed by 2-oxoisovalerate dehydrogenase E1 component: K1X11_008075.
  3-Methyl-1-hydroxybutyl-ThPP + Enzyme N6-(lipoyl)lysine <=> [Dihydrolipoyllysine-residue (2-methylpropanoyl)transferase] S-(3-methylbutanoyl)dihydrolipoyllysine + Thiamin diphosphate (R07602, EC 1.2.4.4). Catalysed by 2-oxoisovalerate dehydrogenase E1 component: K1X11_008075.
  Enzyme N6-(dihydrolipoyl)lysine => Enzyme N6-(lipoyl)lysine. Enzyme N6-(dihydrolipoyl)lysine + NAD+ <=> Enzyme N6-(lipoyl)lysine + NADH + H+ (R07618, EC 1.8.1.4). Catalysed by dihydrolipoyl dehydrogenase: lpdA (K1X11_004460), lpdA (K1X11_008665).
  3-Methyl-2-oxobutanoic acid + Thiamin diphosphate => 2-Methyl-1-hydroxypropyl-ThPP. 3-Methyl-2-oxobutanoic acid + Thiamin diphosphate <=> 2-Methyl-1-hydroxypropyl-ThPP + CO2 (R07599, EC 1.2.4.4). Catalysed by 2-oxoisovalerate dehydrogenase E1 component: K1X11_008075.
  2-Methyl-1-hydroxypropyl-ThPP + Enzyme N6-(lipoyl)lysine <=> [Dihydrolipoyllysine-residue (2-methylpropanoyl)transferase] S-(2-methylpropanoyl)dihydrolipoyllysine + Thiamin diphosphate (R07600, EC 1.2.4.4). Catalysed by 2-oxoisovalerate dehydrogenase E1 component: K1X11_008075.
  (S)-3-Methyl-2-oxopentanoic acid + Thiamin diphosphate => 2-Methyl-1-hydroxybutyl-ThPP. (S)-3-Methyl-2-oxopentanoic acid + Thiamin diphosphate <=> 2-Methyl-1-hydroxybutyl-ThPP + CO2 (R07603, EC 1.2.4.4). Catalysed by 2-oxoisovalerate dehydrogenase E1 component: K1X11_008075.
  Enzyme N6-(lipoyl)lysine + 2-Methyl-1-hydroxybutyl-ThPP => [Dihydrolipoyllysine-residue (2-methylpropanoyl)transferase] S-(2-methylbutanoyl)dihydrolipoyllysine + Thiamin diphosphate. 2-Methyl-1-hydroxybutyl-ThPP + Enzyme N6-(lipoyl)lysine <=> [Dihydrolipoyllysine-residue (2-methylpropanoyl)transferase] S-(2-methylbutanoyl)dihydrolipoyllysine + Thiamin diphosphate (R07604, EC 1.2.4.4). Catalysed by 2-oxoisovalerate dehydrogenase E1 component: K1X11_008075.
  (S)-Methylmalonate semialdehyde => Methylmalonate. (S)-Methylmalonate semialdehyde + NAD+ + H2O <=> Methylmalonate + NADH + H+ (R03869, EC 1.2.1.3). Catalysed by aldehyde dehydrogenase (NAD+): K1X11_012650.
  Acetoacetate <=> Acetoacetyl-CoA. Succinyl-CoA + Acetoacetate <=> Succinate + Acetoacetyl-CoA (R00410, EC 2.8.3.5). Catalysed by 3-oxoacid CoA-transferase: K1X11_000590.
  L-Valine <=> 3-Methyl-2-oxobutanoic acid. L-Valine + 2-Oxoglutarate <=> 3-Methyl-2-oxobutanoic acid + L-Glutamate (R01214, EC 2.6.1.42). Catalysed by branched-chain amino acid aminotransferase: ilvE, K1X11_004350, K1X11_015720.
  2-Methyl-3-oxopropanoate => Propanoyl-CoA. 2-Methyl-3-oxopropanoate + CoA + NAD+ <=> Propanoyl-CoA + CO2 + NADH + H+ (R00922, EC 1.2.1.27). Catalysed by malonate-semialdehyde dehydrogenase (acetylating) / methylmalonate-semialdehyde dehydrogenase: K1X11_000350.
  L-Isoleucine <=> (S)-3-Methyl-2-oxopentanoic acid. L-Isoleucine + 2-Oxoglutarate <=> (S)-3-Methyl-2-oxopentanoic acid + L-Glutamate (R02199, EC 2.6.1.42). Catalysed by branched-chain amino acid aminotransferase: ilvE, K1X11_004350, K1X11_015720.

The pathway described above: Valine, leucine and isoleucine degradation - Actomonas aquatica
KEGG pathway aaqw00280
Class: Metabolism > Amino acid metabolism
